Galactose metabolism in Brenneria alni

Class: Carbohydrate metabolism. Proteins placed by automatic annotation (unreviewed entries).

Member: galactokinase (EC 2.7.1.6). Genes: galK (BIY29_09940, A0A421DNY9)
  alpha-D-galactose + ATP = alpha-D-galactose 1-phosphate + ADP + H(+) [RHEA:13553]
Member: UDP-glucose--hexose-1-phosphate uridylyltransferase (EC 2.7.7.12). Genes: BIY29_09945 (A0A421DP09)
  alpha-D-galactose 1-phosphate + UDP-alpha-D-glucose = alpha-D-glucose 1-phosphate + UDP-alpha-D-galactose [RHEA:13989]
Member: UDP-glucose 4-epimerase (EC 5.1.3.2). Genes: BIY29_14235 (A0A421DLD5)
  UDP-alpha-D-glucose = UDP-alpha-D-galactose [RHEA:22168]
